Organism: Hydrogenovibrio marinus. Proteins placed by automatic annotation (unreviewed entries).

Sub-pathway: L-threonine from L-aspartate
Step 1 of 5: aspartate kinase (EC 2.7.2.4). Genes: EI16_10100 (A0A067A1V7)
  L-aspartate + ATP = 4-phospho-L-aspartate + ADP [RHEA:23776]
Step 2 of 5: aspartate-semialdehyde dehydrogenase (EC 1.2.1.11). Genes: asd (EI16_04180, A0A066ZYS3)
  L-aspartate 4-semialdehyde + phosphate + NADP(+) = 4-phospho-L-aspartate + NADPH + H(+) [RHEA:24284]
Step 3 of 5: homoserine dehydrogenase (EC 1.1.1.3). Genes: EI16_02450 (A0A066ZYP2)
  L-homoserine + NAD(+) = L-aspartate 4-semialdehyde + NADH + H(+) [RHEA:15757]
Step 4 of 5: homoserine kinase (EC 2.7.1.39). Genes: thrB (EI16_07155, A0A066ZUV7)
  L-homoserine + ATP = O-phospho-L-homoserine + ADP + H(+) [RHEA:13985]
Step 5 of 5: threonine synthase (EC 4.2.3.1). Genes: EI16_02440 (A0A066ZN27)
  O-phospho-L-homoserine + H2O = L-threonine + phosphate [RHEA:10840]

Pathway: L-threonine biosynthesis (amino-acid biosynthesis) in Hydrogenovibrio marinus.
